16bestgem Heterosigma akashiwo: pyridoxal 5'-phosphate biosynthesis I
Organism: Heterosigma akashiwo
3 reactions and 14 genes.

1. 1-Deoxy-D-xylulose-5-phosphate pyruvate-lyase (carboxylating)
   H+ + pyruvate + D-glyceraldehyde 3-phosphate -> 1-deoxy-D-xylulose 5-phosphate + CO2  (cytosol)
   Genes: (H_akashiwo_Contig587_3_1) or (H_akashiwo_Contig20_23_1) or (H_akashiwo_Contig587_3_1 and H_akashiwo_Contig39_29_2) or (H_akashiwo_Contig897_10_1 and H_akashiwo_Contig164_3_1)

2. Pyridoxine 5-phosphate:oxygen oxidoreductase (deaminating)
   dioxygen + pyridoxine 5'-phosphate -> hydrogen peroxide + pyridoxal 5'-phosphate  (cytosol)
   Genes: (H_akashiwo_Contig36_74_1) or (H_akashiwo_Contig2496_3_1) or (H_akashiwo_Contig843_3_1) or (H_akashiwo_Contig4012_4_1 and H_akashiwo_Contig4136_1_1)

3. 3-O-phospho-L-serine:2-oxoglutarate aminotransferase
   4-phosphooxy-L-threonine + 2-oxoglutarate <-> (3R)-3-hydroxy-2-oxo-4 phosphooxybutanoate + L-glutamate  (cytosol)
   Genes: (H_akashiwo_Contig581_5_1) or (H_akashiwo_Contig600_6_1 and H_akashiwo_Contig245_7_1) or (H_akashiwo_Contig204_17_1)

Genes: H_akashiwo_Contig587_3_1, H_akashiwo_Contig20_23_1, H_akashiwo_Contig39_29_2, H_akashiwo_Contig897_10_1, H_akashiwo_Contig164_3_1, H_akashiwo_Contig36_74_1, H_akashiwo_Contig2496_3_1, H_akashiwo_Contig843_3_1, H_akashiwo_Contig4012_4_1, H_akashiwo_Contig4136_1_1, H_akashiwo_Contig581_5_1, H_akashiwo_Contig600_6_1, H_akashiwo_Contig245_7_1, H_akashiwo_Contig204_17_1